Organism: Secale cereale
Source: MapMan bin assignment (PLAZA 5.0)

Genes assigned to this bin (4):
GWHGASIY014662, GWHGASIY042323, GWHGASIY032781, GWHGASIY020936

MapMan bin: Vesicle trafficking > post-Golgi trafficking > target membrane fusion > membrane fusion complexes > Qa-type SNARE components > SYP2-group component
Identifier: 22.3.5.1.1.2
Parent bin: Vesicle trafficking > post-Golgi trafficking > target membrane fusion > membrane fusion complexes > Qa-type SNARE components
